MapMan bin: Protein translocation > endoplasmic reticulum > co-translational insertion system > SRP (signal recognition particle) complex > component SRP14
Species: Lotus japonicus
Database: MapMan bin assignment (MapMan store resource 543)
Identifier: 23.3.1.1.4
Parent bin: Protein translocation > endoplasmic reticulum > co-translational insertion system > SRP (signal recognition particle) complex

Genes assigned to this bin (1):
- lotjagi2g1v0434000
